EMBL GEMs Hyphomonas beringensis 25B14 1: Lysine metabolism
Organism: Hyphomonas beringensis 25B14 1
5 reactions and 5 genes.
The model file names no subsystems; reactions are grouped by the subsystem or pathway that their identifiers have in BiGG, VMH, KEGG or MetaCyc, so a group may be only a fragment of its pathway.

1. Lysine oxygenase, EC 1.13.12.2
   L-Lysine + O2 → CO2 + H+ + H2O + 5-Aminopentanamide  (cytosol)

2. APENTAMAH, EC 3.5.1.30
   H2O + 5-Aminopentanamide → 5-Aminopentanoate + Ammonia  (cytosol)
   Genes: WP_034797454.1

3. 5-aminopentanoate:2-oxoglutarate aminotransferase, EC 2.6.1.48
   2-Oxoglutarate + 5-Aminopentanoate ⇌ L-Glutamate + 5-Oxopentanoate  (cytosol)

4. Glutarate-semialdehyde:NAD+ oxidoreductase, EC 1.2.1.20
   H2O + NAD+ + 5-Oxopentanoate → 2 H+ + NADH + Glutarate  (cytosol)
   Genes: WP_027839282.1 or WP_034794193.1 or WP_034795116.1

5. Glutaryl-CoA synthetase, EC 6.2.1.6
   ATP + CoA + Glutarate → ADP + Phosphate + Glutaryl-CoA  (cytosol)
   Genes: WP_034791882.1